# Protein biosynthesis > translation initiation > eIF2A-eIF5B initiator tRNA carrier complex

Organism: Erigeron canadensis
Source: MapMan bin assignment (PLAZA 5.0)

Protein biosynthesis > translation initiation > eIF2A-eIF5B initiator tRNA carrier complex > component eIF2A (1):
- ECA232G1195

Protein biosynthesis > translation initiation > eIF2A-eIF5B initiator tRNA carrier complex > Met-tRNA positioning component eIF5B (3):
ECA247G0581 ECA247G2580 ECA248G2086

Identifier: 17.4.3
Parent bin: Protein biosynthesis > translation initiation
Child terms with annotated genes: Protein biosynthesis > translation initiation > eIF2A-eIF5B initiator tRNA carrier complex > component eIF2A (1); Protein biosynthesis > translation initiation > eIF2A-eIF5B initiator tRNA carrier complex > Met-tRNA positioning component eIF5B (3)
